Organism: Leptomonas pyrrhocoris. Proteins placed by automatic annotation (unreviewed entries).

Sub-pathway: IMP from hypoxanthine
Step 1 of 1: hypoxanthine phosphoribosyltransferase (EC 2.4.2.8). Genes: ABB37_06387 (A0A0M9FXZ5)
  IMP + diphosphate = hypoxanthine + 5-phospho-alpha-D-ribose 1-diphosphate [RHEA:17973]

Not placed at a step:
Other members. Genes: ABB37_00720 (A0A0M9GB09)

Pathway: IMP biosynthesis via salvage pathway (purine metabolism) in Leptomonas pyrrhocoris.
